Tricarboxylic acid cycle in Sphingobacterium phlebotomi

Class: Carbohydrate metabolism. Proteins placed by automatic annotation (unreviewed entries).

Sub-pathway: (S)-malate from fumarate
Step 1 of 1: fumarate hydratase (EC 4.2.1.2). Genes: fumC (FXV77_01045, A0A5D4HCP6)
  (S)-malate = fumarate + H2O [RHEA:12460]

Sub-pathway: oxaloacetate from (S)-malate (quinone route)
Step 1 of 1: malate dehydrogenase (quinone) (EC 1.1.5.4). Genes: mqo (FXV77_13640, A0A5D4H5X0)
  (S)-malate + a quinone = a quinol + oxaloacetate [RHEA:46012]

Sub-pathway: isocitrate from oxaloacetate
Step 1 of 2: citrate synthase (unknown stereospecificity) (EC 2.3.3.16); citrate (Si)-synthase (EC 2.3.3.1). Genes: FXV77_02940 (A0A5D4HDN9)
  oxaloacetate + acetyl-CoA + H2O = citrate + CoA + H(+) [RHEA:16845]
Step 2 of 2: aconitate hydratase (EC 4.2.1.3). Genes: FXV77_20035 (A0A5D4GVH3), acnA (FXV77_04380, A0A5D4H8S6)
  citrate = D-threo-isocitrate [RHEA:10336]

Sub-pathway: succinate from succinyl-CoA (ligase route)
Step 1 of 1: succinate--CoA ligase (ADP-forming) (EC 6.2.1.5); succinate--CoA ligase (GDP-forming) (EC 6.2.1.4). Genes: sucD (FXV77_18610, A0A5D4GV10), sucC (FXV77_02525, A0A5D4HC81)
  succinate + ATP + CoA = succinyl-CoA + ADP + phosphate [RHEA:17661]
  GTP + succinate + CoA = succinyl-CoA + GDP + phosphate [RHEA:22120]
